VDR
Organism: Homo sapiens

Predicted complexes listed under this subunit:
1. VDR, ITPKC [hu.MAP3]
2. VDR, GLMP, ITPKC, NMNAT2 [hu.MAP3]
3. HBZ, VDR, CDC20B, ERMN, SIRT5 [hu.MAP3]